# Chromatin organisation > chromatin structure > DNA bending

Organism: Cucumis sativus
Source: MapMan bin assignment (MapMan store resource 536)

Chromatin organisation > chromatin structure > DNA bending > architectural protein (HMG-B) (9):
- csav3_2g011520
- csav3_2g034980
- csav3_3g000290
- csav3_4g006440
- csav3_4g026240
- csav3_4g037000
- csav3_4g037350
- csav3_5g021890
- csav3_6g051620

Identifier: 12.1.3
Parent bin: Chromatin organisation > chromatin structure
Child terms with annotated genes: Chromatin organisation > chromatin structure > DNA bending > architectural protein (HMG-B) (9)
